Gut microbiome atlas model msp_0459: Exchange and demand reactions
Organism: unclassified Roseburia (metagenomic species pangenome msp_0459)
133 reactions.

Boundary reactions, boundary, both ways: Cl-; Cu2+; Mg; Ca2+; H2O; H2; Fe2+; fe3; L-Alanine; L-Arginine; L-Asparagine; L-Aspartate; L-Cysteine; L-Glutamate; L-Glutamine; L-Histidine; L-Isoleucine; L-Leucine; L-Lysine; L-Methionine; L-Phenylalanine; L-Threonine; L-Tryptophan; L-Tyrosine; L-Valine; Glycine; L-Proline; Mn2+; Co2+; Folate; H+; Zn2+; L-Serine.
Boundary reactions, boundary, closed by default: Sulfate; NH3; O2; H2S; Amylotriose; BIOT; Cytidine; Cytosine; D-Alanine; Deoxyguanosine; Deoxyinosine; Deoxyuridine; D-Serine; Glycerol; GSH; Guanine; Homocysteine; L-Inositol; Ornithine; PPi; XAN; 5'-Deoxyadenosine; Calomide; Cbl; Citrate; Cys-Gly; Glycolaldehyde; Maltohexaose; Methanol; N-Acetyl-D-glucosamine; Putrescine; Sorbitol; Spermidine; Taurine; Thiamin; TRHL; Oxidized glutathione; Adenine; Nicotinamide; D-Glutamate; N-Acetyl-D-mannosamine; Siroheme; Menaquinone 7; 2-Demethylmenaquinone 8; Menaquinone 8; Ubiquinone-8; ABEE; Neu5Ac; Nicotinamide ribonucleotide; 1,2-Diacyl-sn-glycerol dioctadecanoyl; Oxalate; L-Fucose; Arabinan; Amylose; Melitose; H2O2; Sulfite.
Boundary reactions, boundary, leaves the system: Biomass; Butyrate; D-Lactate; Ethanol; Formate; L-Lactate; Propionate; CO2; Acetate; Succinate; Acetaldehyde; Choline; Acetoacetate; Formaldehyde; Fumarate; indol; Isovaleric acid.
Boundary reactions, boundary, enters the system: Phosphate; D-Glucose; Adenosine; AMP; Deoxyadenosine; Deoxycytidine; D-Ribose; Heme; HYXN; Inosine; LACT; L-Arabinose; Maltose; Niacin; Pyridoxal; Riboflavin; Sucrose; Thymidine; Uracil; Uridine; PAN; D-Fructose; D-Mannose; beta D-Galactose; Starch; Melibiose.